UMP biosynthesis via de novo pathway in Gillisia mitskevichiae

Class: Pyrimidine metabolism. Proteins placed by automatic annotation (unreviewed entries).

Sub-pathway: (S)-dihydroorotate from bicarbonate
Step 1 of 3: carbamoyl-phosphate synthase (glutamine-hydrolyzing) (EC 6.3.5.5); glutaminase (EC 3.5.1.2). Genes: carA (BC962_2656, A0A495P2Y3)
  hydrogencarbonate + L-glutamine + 2 ATP + H2O = carbamoyl phosphate + L-glutamate + 2 ADP + phosphate + 2 H(+) [RHEA:18633]
  L-glutamine + H2O = L-glutamate + NH4(+) [RHEA:15889]
Step 2 of 3: aspartate carbamoyltransferase (EC 2.1.3.2). Genes: pyrB (BC962_3194, A0A495NXZ4)
  carbamoyl phosphate + L-aspartate = N-carbamoyl-L-aspartate + phosphate + H(+) [RHEA:20013]

Sub-pathway: orotate from (S)-dihydroorotate (quinone route)
Step 1 of 1: dihydroorotate dehydrogenase (quinone) (EC 1.3.5.2). Genes: pyrD (BC962_2906, A0A495NY29)
  (S)-dihydroorotate + a quinone = orotate + a quinol [RHEA:30187]

Sub-pathway: UMP from orotate
Step 1 of 2: orotate phosphoribosyltransferase (EC 2.4.2.10). Genes: pyrE (BC962_2938, A0A495P1Z1)
  orotidine 5'-phosphate + diphosphate = orotate + 5-phospho-alpha-D-ribose 1-diphosphate [RHEA:10380]
Step 2 of 2: orotidine-5'-phosphate decarboxylase (EC 4.1.1.23). Genes: BC962_2735 (A0A495P5E5)
  orotidine 5'-phosphate + H(+) = UMP + CO2 [RHEA:11596]
